Organism: Flexivirga caeni. Proteins placed by automatic annotation (unreviewed entries).

Sub-pathway: L-valine from pyruvate
Step 1 of 4: acetolactate synthase (EC 2.2.1.6). Genes: ilvN (EFY87_11365, A0A3M9M712), EFY87_11360 (A0A3M9M982)
  2 pyruvate + H(+) = (2S)-2-acetolactate + CO2 [RHEA:25249]
Step 2 of 4: ketol-acid reductoisomerase (NADP(+)) (EC 1.1.1.86); ketol-acid reductoisomerase [NAD(P)(+)] (EC 1.1.1.383). Genes: ilvC (EFY87_11370, A0A3M9M7U2)
  (2R)-2,3-dihydroxy-3-methylbutanoate + NADP(+) = (2S)-2-acetolactate + NADPH + H(+) [RHEA:22068]
  (2R,3R)-2,3-dihydroxy-3-methylpentanoate + NADP(+) = (S)-2-ethyl-2-hydroxy-3-oxobutanoate + NADPH + H(+) [RHEA:13493]
Step 3 of 4: dihydroxy-acid dehydratase (EC 4.2.1.9). Genes: ilvD (EFY87_11345, A0A3M9M8S3)
  (2R)-2,3-dihydroxy-3-methylbutanoate = 3-methyl-2-oxobutanoate + H2O [RHEA:24809]
  (2R,3R)-2,3-dihydroxy-3-methylpentanoate = (S)-3-methyl-2-oxopentanoate + H2O [RHEA:27694]
Step 4 of 4: branched-chain-amino-acid transaminase (EC 2.6.1.42). Genes: EFY87_11395 (A0A3M9M6Y3)
  L-valine + 2-oxoglutarate = 3-methyl-2-oxobutanoate + L-glutamate [RHEA:24813]
  L-leucine + 2-oxoglutarate = 4-methyl-2-oxopentanoate + L-glutamate [RHEA:18321]
  L-isoleucine + 2-oxoglutarate = (S)-3-methyl-2-oxopentanoate + L-glutamate [RHEA:24801]

Pathway: L-valine biosynthesis (amino-acid biosynthesis) in Flexivirga caeni.
